Organism: Daphnia magna. Proteins placed by automatic annotation (unreviewed entries).

Member. Genes: APZ42_030439 (A0A0P5DVI5), APZ42_026528 (A0A0P5ZQ80)
  sphinganine + octadecanoyl-CoA = N-(octadecanoyl)-sphinganine + CoA + H(+) [RHEA:36547]
Member. Genes: APZ42_012622 (A0A0N8ECY0)
  UDP-alpha-D-xylose + an N-acylsphing-4-enine = a beta-D-xylosyl-(1<->1')-N-acylsphing-4-enine + UDP + H(+) [RHEA:70243]
  N-(9Z-octadecenoyl)-sphing-4-enine + UDP-alpha-D-xylose = beta-D-xylosyl-(1<->1')-N-(9Z-octadecenoyl)-sphing-4-enine + UDP + H(+) [RHEA:70247]
Other members. Genes: APZ42_030445 (A0A0N8E3I7)

Pathway: sphingolipid metabolism (lipid metabolism) in Daphnia magna.
